Coenzyme metabolism > tetrapyrrol biosynthesis > protoporphyrin IX formation > uroporphyrinogen III decarboxylase
Durio zibethinus, MapMan bin assignment (PLAZA 5.0)

Identifier: 7.12.4.1
Parent bin: Coenzyme metabolism > tetrapyrrol biosynthesis > protoporphyrin IX formation

Genes assigned to this bin (3):
- Duzib106G1765
- Duzib128G1912
- Duzib213G0559
